Aminoacyl-tRNA biosynthesis - Brucella sp. 2002734562
KEGG pathway bru00970
Organism: Brucella sp. 2002734562 (Prokaryotes > Bacteria > Alphaproteobacteria > Brucella)
Projected from a reference pathway through KEGG orthologs, so not all of it need apply to this organism.
Class: Genetic Information Processing > Translation

Reactions
L-Tyrosine => L-Tyrosyl-tRNA(Tyr). ATP + L-Tyrosine + tRNA(Tyr) <=> AMP + Diphosphate + L-Tyrosyl-tRNA(Tyr) (R02918, EC 6.1.1.1). Catalysed by tyrosyl-tRNA synthetase: BFS01_04495.
L-Alanine => L-Alanyl-tRNA. ATP + L-Alanine + tRNA(Ala) <=> AMP + Diphosphate + L-Alanyl-tRNA (R03038, EC 6.1.1.7). Catalysed by alanyl-tRNA synthetase: BFS01_05815.
L-Arginine => L-Arginyl-tRNA(Arg). ATP + L-Arginine + tRNA(Arg) <=> AMP + Diphosphate + L-Arginyl-tRNA(Arg) (R03646, EC 6.1.1.19). Catalysed by arginyl-tRNA synthetase: BFS01_04255.
L-Asparaginyl-tRNA(Asn) => L-Aspartyl-tRNA(Asn). L-Asparaginyl-tRNA(Asn) + L-Glutamate + Orthophosphate + ADP <=> L-Aspartyl-tRNA(Asn) + L-Glutamine + ATP + H2O (R04212, EC 6.3.5.6). Catalysed by aspartyl-tRNA(Asn)/glutamyl-tRNA(Gln) amidotransferase subunit A: BFS01_02835, gatA (BFS01_13435); aspartyl-tRNA(Asn)/glutamyl-tRNA(Gln) amidotransferase subunit B: gatB (BFS01_04375); aspartyl-tRNA(Asn)/glutamyl-tRNA(Gln) amidotransferase subunit C: BFS01_13430.
L-Cysteine => L-Cysteinyl-tRNA(Cys). ATP + L-Cysteine + tRNA(Cys) <=> AMP + Diphosphate + L-Cysteinyl-tRNA(Cys) (R03650, EC 6.1.1.16). Catalysed by cysteinyl-tRNA synthetase: BFS01_03315.
Glutaminyl-tRNA => L-Glutamyl-tRNA(Gln). Glutaminyl-tRNA + L-Glutamate + Orthophosphate + ADP <=> L-Glutamyl-tRNA(Gln) + L-Glutamine + ATP + H2O (R03905, EC 6.3.5.7). Catalysed by aspartyl-tRNA(Asn)/glutamyl-tRNA(Gln) amidotransferase subunit A: BFS01_02835, gatA; aspartyl-tRNA(Asn)/glutamyl-tRNA(Gln) amidotransferase subunit B: gatB; aspartyl-tRNA(Asn)/glutamyl-tRNA(Gln) amidotransferase subunit C: BFS01_13430.
Glycine => Glycyl-tRNA(Gly). ATP + Glycine + tRNA(Gly) <=> AMP + Diphosphate + Glycyl-tRNA(Gly) (R03654, EC 6.1.1.14). Catalysed by glycyl-tRNA synthetase alpha chain: BFS01_02035; glycyl-tRNA synthetase beta chain: BFS01_02040.
L-Histidine => L-Histidyl-tRNA(His). ATP + L-Histidine + tRNA(His) <=> AMP + Diphosphate + L-Histidyl-tRNA(His) (R03655, EC 6.1.1.21). Catalysed by histidyl-tRNA synthetase: BFS01_11265.
L-Isoleucine => L-Isoleucyl-tRNA(Ile). ATP + L-Isoleucine + tRNA(Ile) <=> AMP + Diphosphate + L-Isoleucyl-tRNA(Ile) (R03656, EC 6.1.1.5). Catalysed by isoleucyl-tRNA synthetase: BFS01_11325.
L-Leucine => L-Leucyl-tRNA. ATP + L-Leucine + tRNA(Leu) <=> AMP + Diphosphate + L-Leucyl-tRNA (R03657, EC 6.1.1.4). Catalysed by leucyl-tRNA synthetase: BFS01_08620.
L-Lysine => L-Lysyl-tRNA. ATP + L-Lysine + tRNA(Lys) <=> AMP + Diphosphate + L-Lysyl-tRNA (R03658, EC 6.1.1.6). Catalysed by lysyl-tRNA synthetase, class I: BFS01_12530.
L-Methionine => L-Methionyl-tRNA. ATP + L-Methionine + tRNA(Met) <=> AMP + Diphosphate + L-Methionyl-tRNA (R03659, EC 6.1.1.10). Catalysed by methionyl-tRNA synthetase: BFS01_04835.
L-Methionyl-tRNA + 10-Formyltetrahydrofolate <=> Tetrahydrofolate + N-Formylmethionyl-tRNA (R03940, EC 2.1.2.9). Catalysed by methionyl-tRNA formyltransferase: BFS01_15055.
L-Phenylalanine => L-Phenylalanyl-tRNA(Phe). ATP + L-Phenylalanine + tRNA(Phe) <=> AMP + Diphosphate + L-Phenylalanyl-tRNA(Phe) (R03660, EC 6.1.1.20). Catalysed by phenylalanyl-tRNA synthetase alpha chain: BFS01_10115; phenylalanyl-tRNA synthetase beta chain: BFS01_10120.
L-Proline => L-Prolyl-tRNA(Pro). ATP + L-Proline + tRNA(Pro) <=> AMP + Diphosphate + L-Prolyl-tRNA(Pro) (R03661, EC 6.1.1.15). Catalysed by prolyl-tRNA synthetase: BFS01_03995.
L-Serine => L-Seryl-tRNA(Ser). ATP + L-Serine + tRNA(Ser) <=> AMP + Diphosphate + L-Seryl-tRNA(Ser) (R03662, EC 6.1.1.11). Catalysed by seryl-tRNA synthetase: BFS01_04295.
L-Threonine => L-Threonyl-tRNA(Thr). ATP + L-Threonine + tRNA(Thr) <=> AMP + Diphosphate + L-Threonyl-tRNA(Thr) (R03663, EC 6.1.1.3). Catalysed by threonyl-tRNA synthetase: BFS01_05200.
L-Tryptophan => L-Tryptophanyl-tRNA(Trp). ATP + L-Tryptophan + tRNA(Trp) <=> AMP + Diphosphate + L-Tryptophanyl-tRNA(Trp) (R03664, EC 6.1.1.2). Catalysed by tryptophanyl-tRNA synthetase: BFS01_00660.
L-Valine => L-Valyl-tRNA(Val). ATP + L-Valine + tRNA(Val) <=> AMP + Diphosphate + L-Valyl-tRNA(Val) (R03665, EC 6.1.1.9). Catalysed by valyl-tRNA synthetase: BFS01_04595.
L-Aspartate => L-Aspartyl-tRNA(Asp). tRNA(Asp) + L-Aspartate + ATP <=> L-Aspartyl-tRNA(Asp) + Diphosphate + AMP (R05577, EC 6.1.1.12). Catalysed by aspartyl-tRNA synthetase: BFS01_03675.
L-Glutamate => L-Glutamyl-tRNA(Glu). tRNA(Glu) + L-Glutamate + ATP <=> L-Glutamyl-tRNA(Glu) + Diphosphate + AMP (R05578, EC 6.1.1.17). Catalysed by glutamyl-tRNA synthetase: BFS01_04930, BFS01_05570.
L-Serine => L-Seryl-tRNA(Sec). ATP + L-Serine + tRNA(Sec) <=> AMP + Diphosphate + L-Seryl-tRNA(Sec) (R08218, EC 6.1.1.11). Catalysed by seryl-tRNA synthetase: BFS01_04295.

Other genes on the map
BFS01_00100: tRNA-Ala [K14218]
BFS01_07885: tRNA-Ala [K14218]
BFS01_08880: tRNA-Ala [K14218]
BFS01_09490: tRNA-Ala [K14218]
BFS01_15480: tRNA-Ala [K14218]
BFS01_01450: tRNA-Arg [K14219]
BFS01_03515: tRNA-Arg [K14219]
BFS01_04675: tRNA-Arg [K14219]
BFS01_09700: tRNA-Arg [K14219]
BFS01_13290: tRNA-Asn [K14220]
BFS01_03895: tRNA-Asp [K14221]
BFS01_14515: tRNA-Asp [K14221]
BFS01_13325: tRNA-Cys [K14222]
BFS01_02535: tRNA-Gln [K14223]
BFS01_07765: tRNA-Gln [K14223]
BFS01_06175: tRNA-Glu [K14224]
BFS01_06180: tRNA-Glu [K14224]
BFS01_07960: tRNA-Glu [K14224]
BFS01_04690: tRNA-Gly [K14225]
BFS01_06055: tRNA-Gly [K14225]
BFS01_12030: tRNA-Gly [K14225]
BFS01_14980: tRNA-Gly [K14225]
BFS01_07705: tRNA-His [K14226]
BFS01_07890: tRNA-Ile [K14227]
BFS01_08885: tRNA-Ile [K14227]
BFS01_15485: tRNA-Ile [K14227]
BFS01_04365: tRNA-Leu [K14228]
BFS01_05095: tRNA-Leu [K14228]
BFS01_05240: tRNA-Leu [K14228]
BFS01_05275: tRNA-Leu [K14228]
BFS01_09295: tRNA-Leu [K14228]
BFS01_15140: tRNA-Leu [K14228]
BFS01_06460: tRNA-Lys [K14229]
BFS01_13470: tRNA-Lys [K14229]
BFS01_07100: tRNA-Met [K14230]
BFS01_07690: tRNA-Met [K14230]
BFS01_07865: tRNA-Met [K14230]
BFS01_08860: tRNA-Met [K14230]
BFS01_15460: tRNA-Met [K14230]
BFS01_01325: tRNA-Phe [K14231]
BFS01_00905: tRNA-Pro [K14232]
BFS01_03505: tRNA-Pro [K14232]
BFS01_03800: tRNA-Pro [K14232]
BFS01_03145: tRNA-Ser [K14233]
BFS01_08825: tRNA-Ser [K14233]
BFS01_13605: tRNA-Ser [K14233]
BFS01_15230: tRNA-Ser [K14233]
BFS01_01375: tRNA-Thr [K14234]
BFS01_04550: tRNA-Thr [K14234]
BFS01_12325: tRNA-Thr [K14234]
BFS01_06045: tRNA-Trp [K14235]
BFS01_06060: tRNA-Tyr [K14236]
BFS01_03890: tRNA-Val [K14237]
BFS01_04670: tRNA-Val [K14237]
BFS01_10615: tRNA-Val [K14237]
